One subsystem of Gut microbiome atlas model msp_1856, a genome-scale metabolic model of unclassified Anaeroplasmataceae (metagenomic species pangenome msp_1856): 11 reactions.
The model file names no subsystems; reactions are grouped by the subsystem or pathway that their identifiers have in BiGG, VMH, KEGG or MetaCyc, so a group may be only a fragment of its pathway.

- NADH + H+ + D-Glyceraldehyde => NAD + Glycerol in the cytosol. Glycerol:NAD+ oxidoreductase (EC 1.1.1.1, 1.1.1.2, 1.1.1.21, 1.1.1.72), no gene assigned.
- ATP + Glycerol => ADP + Glycerol-3-phosphate in the cytosol. ATP:glycerol 3-phosphotransferase (EC 2.7.1.30), no gene assigned.
- Glycerol-3-phosphate + Acyl-CoA => CoA + 1-Acyl-sn-glycerol 3-phosphate in the cytosol. acyl-CoA:sn-glycerol-3-phosphate 1-O-acyltransferase (EC 2.3.1.15), no gene assigned.
- 1-Acyl-sn-glycerol 3-phosphate + Acyl-CoA => CoA + 1,2-diacyl-sn-glycerol 3-phosphate in the cytosol. 1-acylglycerol-3-phosphate O-acyltransferase (EC 2.3.1.51), no gene assigned.
- NADPH + H+ + D-Glyceraldehyde => NADP + Glycerol in the cytosol. Glycerol:NADP+ oxidoreductase (EC 1.1.1.1, 1.1.1.2, 1.1.1.21, 1.1.1.72), no gene assigned.
- H2O + Glyceride => Carboxylic acid + H+ + Glycerol in the cytosol. Glycerol-ester acylhydrolase (EC 3.1.1.23, 3.1.1.79), no gene assigned.
- NADH + H+ + 3-Hydroxypropanal => NAD + 1,3-Propanediol in the cytosol. propane-1,3-diol:NAD+ 1-oxidoreductase (EC 1.1.1.202), no gene assigned.
- ATP + 1,2-Diacyl-sn-glycerol => ADP + 1,2-diacyl-sn-glycerol 3-phosphate in the cytosol. ATP:1,2-diacylglycerol 3-phosphotransferase (EC 2.7.1.107), no gene assigned.
- UDP-glucose + 1,2-Diacyl-sn-glycerol <=> UDP + Glcbeta1->3acyl2Gro in the cytosol. UDPglucose:1,2-diacylglycerol 3-D-glucosyltransferase (EC 2.4.1.157), no gene assigned.
- UDP-6-sulfoquinovose + 1,2-Diacyl-sn-glycerol <=> UDP + SQDG in the cytosol. UDP-sulfoquinovose:diacylglycerol alpha-D-sulfoquinovosyltransferase (EC 2.4.1.-), no gene assigned.
- H2O + DGDG => Galactose + MGDG in the cytosol. Digalactosyl-diacylglycerol galactohydrolase (EC 3.2.1.22), no gene assigned.

Subsystem: Glycerolipid metabolism